Ergothioneine biosynthesis in Glycomyces terrestris

Class: Amino-acid biosynthesis. Proteins placed by automatic annotation (unreviewed entries).

Member: glutamate--cysteine ligase (EC 6.3.2.2). Genes: egtA (EIW28_16155, A0A426UVT3), egtA (EIW28_00500, A0A426V366)
  L-cysteine + L-glutamate + ATP = gamma-L-glutamyl-L-cysteine + ADP + phosphate + H(+) [RHEA:13285]
